A KEGG organism pathway
Organism: Kosakonia pseudosacchari (Prokaryotes > Bacteria > Enterobacteria > Kosakonia)
The steps and any description are KEGG's general ones. This genome's genes are matched to them by orthology.

[Genes]
* IP581_09420: Ig-like domain-containing protein [K26969]

Name of this pathway: Virion - Bacteriophage lambda - Kosakonia pseudosacchari
KEGG pathway kpse03258
Class: Genetic Information Processing > Information processing in viruses
